Tricarboxylic acid cycle in Alteripontixanthobacter maritimus

Class: Carbohydrate metabolism. Proteins placed by automatic annotation (unreviewed entries).

Sub-pathway: isocitrate from oxaloacetate
Step 1 of 2: citrate synthase (unknown stereospecificity) (EC 2.3.3.16); citrate (Si)-synthase (EC 2.3.3.1). Genes: gltA (HME9302_01226, A0A369Q9V0)
  oxaloacetate + acetyl-CoA + H2O = citrate + CoA + H(+) [RHEA:16845]
Step 2 of 2: aconitate hydratase (EC 4.2.1.3); 2-methylisocitrate dehydratase (EC 4.2.1.99). Genes: acnA (HME9302_01993, A0A369QC15)
  citrate = D-threo-isocitrate [RHEA:10336]
  (2S,3R)-3-hydroxybutane-1,2,3-tricarboxylate = 2-methyl-cis-aconitate + H2O [RHEA:17941]

Sub-pathway: succinate from succinyl-CoA (ligase route)
Step 1 of 1: succinate--CoA ligase (ADP-forming) (EC 6.2.1.5); succinate--CoA ligase (GDP-forming) (EC 6.2.1.4). Genes: sucD (HME9302_01452, A0A369Q5U3)
  succinate + ATP + CoA = succinyl-CoA + ADP + phosphate [RHEA:17661]
  GTP + succinate + CoA = succinyl-CoA + GDP + phosphate [RHEA:22120]
Step 1 of 1: succinate--CoA ligase (ADP-forming) (EC 6.2.1.5); succinate--CoA ligase (GDP-forming) (EC 6.2.1.4); malate--CoA ligase (EC 6.2.1.9). Genes: sucC (HME9302_02305, A0A369QCX6)
  succinate + ATP + CoA = succinyl-CoA + ADP + phosphate [RHEA:17661]
  GTP + succinate + CoA = succinyl-CoA + GDP + phosphate [RHEA:22120]
  (S)-malate + ATP + CoA = (S)-malyl-CoA + ADP + phosphate [RHEA:26193]

Sub-pathway: fumarate from succinate (eukaryal route)
Step 1 of 1: succinate dehydrogenase (EC 1.3.5.1). Genes: sdhB (HME9302_01269, A0A369Q6M4), sdhA (HME9302_01329, A0A369Q6V1)
  a quinone + succinate = fumarate + a quinol [RHEA:40523]

Not placed at a step:
Other members. Genes: HME9302_01330 (A0A369Q5F9)
